Organism: Aquilegia oxysepala
Source: MapMan bin assignment (PLAZA 5.0)

Genes assigned to this bin (2):
- Aqoxy1G03089
- Aqoxy4G03079

MapMan bin: Nucleotide metabolism > purines > ribonucleotide (RN) anabolism > adenylosuccinate synthase
Identifier: 6.1.1.10
Parent bin: Nucleotide metabolism > purines > ribonucleotide (RN) anabolism
